Dimethylallyl diphosphate biosynthesis in Malikia spinosa

Class: Isoprenoid biosynthesis. Proteins placed by automatic annotation (unreviewed entries).

Sub-pathway: dimethylallyl diphosphate from (2E)-4-hydroxy-3-methylbutenyl diphosphate
Step 1 of 1: 4-hydroxy-3-methylbut-2-enyl diphosphate reductase (EC 1.17.7.4). Genes: ispH (C6P61_02885, A0A2S9KI35)
  isopentenyl diphosphate + 2 oxidized [2Fe-2S]-[ferredoxin] + H2O = (2E)-4-hydroxy-3-methylbut-2-enyl diphosphate + 2 reduced [2Fe-2S]-[ferredoxin] + 2 H(+) [RHEA:24488]
  dimethylallyl diphosphate + 2 oxidized [2Fe-2S]-[ferredoxin] + H2O = (2E)-4-hydroxy-3-methylbut-2-enyl diphosphate + 2 reduced [2Fe-2S]-[ferredoxin] + 2 H(+) [RHEA:24825]
